MapMan bin: redox > thioredoxin > PDIL;redox
Species: Chlamydomonas reinhardtii
Database: MapMan bin assignment (MapMan 3, JGI v5.5)
Parent bin: redox > thioredoxin
Child terms with annotated genes: redox > thioredoxin > PDIL;redox > thioredoxin (6); redox > thioredoxin > PDIL;redox > thioredoxin;PS (1)

redox > thioredoxin > PDIL;redox > thioredoxin (6):
CHLRE_07g326600v5, CHLRE_01g033550v5, CHLRE_02g104350v5, CHLRE_16g692751v5, CHLRE_07g328150v5, CHLRE_12g518200v5

redox > thioredoxin > PDIL;redox > thioredoxin;PS (1):
CHLRE_02g088200v5
